Pathway: Tyrosine metabolism - Canis lupus familiaris (dog)
KEGG pathway cfa00350
Organism: Canis lupus familiaris (dog) (Eukaryotes > Animals > Mammals > Carnivora)
Derived from the reference map by orthology, which does not show that the pathway is active here.
Class: Metabolism > Amino acid metabolism

## Tyrosine degradation, tyrosine => homogentisate (module M00044, complete in this genome)
1) L-Tyrosine => 3-(4-Hydroxyphenyl)pyruvate. L-Tyrosine + 2-Oxoglutarate <=> 3-(4-Hydroxyphenyl)pyruvate + L-Glutamate (R00734, EC 2.6.1.1, 2.6.1.5). Catalysed by tyrosine aminotransferase: TAT (479665); aspartate aminotransferase, cytoplasmic: GOT1L1 (475591), GOT1 (486834); aspartate aminotransferase, mitochondrial: GOT2 (478103). Alternatively: L-Tyrosine + H2O + Oxygen <=> 3-(4-Hydroxyphenyl)pyruvate + Ammonia + Hydrogen peroxide (R00729, EC 1.4.3.2). Catalysed by L-amino-acid oxidase: 482436, IL4I1 (484371).
2) 3-(4-Hydroxyphenyl)pyruvate => Homogentisate. 3-(4-Hydroxyphenyl)pyruvate + Oxygen <=> Homogentisate + CO2 (R02521, EC 1.13.11.27). Catalysed by 4-hydroxyphenylpyruvate dioxygenase: HPD (610778).
3) Homogentisate => 4-Maleylacetoacetate. Homogentisate + Oxygen <=> 4-Maleylacetoacetate (R02519, EC 1.13.11.5). Catalysed by homogentisate 1,2-dioxygenase: HGD (478578).
4) 4-Maleylacetoacetate <=> 4-Fumarylacetoacetate (R03181, EC 5.2.1.2). Catalysed by maleylacetoacetate isomerase: GSTZ1 (490806).
5) 4-Fumarylacetoacetate => Acetoacetate + Fumarate. Acetoacetate + Fumarate <=> 4-Fumarylacetoacetate + H2O (R01364, EC 3.7.1.2). Catalysed by fumarylacetoacetase: FAH (100855836).

## Catecholamine biosynthesis, tyrosine => dopamine => noradrenaline => adrenaline (module M00042, complete in this genome)
1) L-Tyrosine => 3,4-Dihydroxy-L-phenylalanine. L-Tyrosine + Oxygen <=> 3,4-Dihydroxy-L-phenylalanine + H2O (R00731, EC 1.14.18.1). Catalysed by tyrosinase: TYR (403405). Alternatively: Tetrahydrobiopterin + L-Tyrosine + Oxygen <=> 3,4-Dihydroxy-L-phenylalanine + Dihydrobiopterin + H2O (R01815, EC 1.14.16.2). Catalysed by tyrosine 3-monooxygenase: TH (403444).
2) 3,4-Dihydroxy-L-phenylalanine => Dopamine. 3,4-Dihydroxy-L-phenylalanine <=> Dopamine + CO2 (R02080, EC 4.1.1.28). Catalysed by aromatic-L-amino-acid/L-tryptophan decarboxylase: DDC (606852).
3) Dopamine => L-Noradrenaline. Dopamine + 2 Ascorbate + Oxygen <=> L-Noradrenaline + 2 Monodehydroascorbate + H2O (R02535, EC 1.14.17.1). Catalysed by dopamine beta-monooxygenase: DBH (448806).
4) L-Noradrenaline => L-Adrenaline. S-Adenosyl-L-methionine + L-Noradrenaline <=> S-Adenosyl-L-homocysteine + L-Adrenaline (R02533, EC 2.1.1.28). Catalysed by phenylethanolamine N-methyltransferase: PNMT (491023).

## Thyroid hormone biosynthesis, tyrosine => triiodothyronine/thyroxine (module M00043, complete in this genome)
1) L-Tyrosine => 3-Iodo-L-tyrosine. Hydroiodic acid + 3-Iodo-L-tyrosine <=> Iodine + L-Tyrosine (R03539, EC 1.11.1.8). Catalysed by thyroid peroxidase: TPO (403521).
2) 3-Iodo-L-tyrosine => 3,5-Diiodo-L-tyrosine. Hydroiodic acid + 3,5-Diiodo-L-tyrosine <=> 3-Iodo-L-tyrosine + Iodine (R03973, EC 1.11.1.8). Catalysed by thyroid peroxidase: TPO.
3) 3,5-Diiodo-L-tyrosine => Triiodothyronine. 3-Iodo-L-tyrosine + 3,5-Diiodo-L-tyrosine + Hydrogen peroxide <=> Triiodothyronine + Dehydroalanine + 2 H2O (R03953, EC 1.11.1.8). Catalysed by thyroid peroxidase: TPO.
4) From the product of step 2: 3,5-Diiodo-L-tyrosine => Thyroxine. 2 3,5-Diiodo-L-tyrosine + Hydrogen peroxide <=> Thyroxine + Dehydroalanine + 2 H2O (R03208, EC 1.11.1.8). Catalysed by thyroid peroxidase: TPO.

## Further reactions
* 3,4-Dihydroxyphenylacetaldehyde => 3,4-Dihydroxyphenylacetate. 3,4-Dihydroxyphenylacetaldehyde + NAD+ + H2O <=> 3,4-Dihydroxyphenylacetate + NADH + H+ (R03300, EC 1.2.1.5). Catalysed by aldehyde dehydrogenase (NAD(P)+): ALDH3B1 (476003), ALDH3A1 (489526), 611806.
* 3,4-Dihydroxyphenylacetate => Homovanillate. S-Adenosyl-L-methionine + 3,4-Dihydroxyphenylacetate <=> S-Adenosyl-L-homocysteine + Homovanillate (R03304, EC 2.1.1.6). Catalysed by catechol O-methyltransferase: 106560171, COMT (445450).
* 3,4-Dihydroxyphenylacetaldehyde => 3,4-Dihydroxyphenylacetate. 3,4-Dihydroxyphenylacetaldehyde + NADP+ + H2O <=> 3,4-Dihydroxyphenylacetate + NADPH + H+ (R03302, EC 1.2.1.5). Catalysed by aldehyde dehydrogenase (NAD(P)+): ALDH3B1, ALDH3A1, 611806.
* L-Dopachrome <=> 5,6-Dihydroxyindole-2-carboxylate (R03673, EC 5.3.3.12). Catalysed by dopachrome tautomerase: DCT (485520).
* 5,6-Dihydroxyindole-2-carboxylate => 5,6-Indolequinone-2-carboxylic acid. 2 5,6-Dihydroxyindole-2-carboxylate + Oxygen <=> 2 5,6-Indolequinone-2-carboxylic acid + 2 H2O (R08965, EC 1.14.18.-). Catalysed by tyrosinase-related protein 1: TYRP1 (403479).
* 5,6-Dihydroxyindole => Indole-5,6-quinone. 2 5,6-Dihydroxyindole + Oxygen <=> 2 Indole-5,6-quinone + 2 H2O (R04884, EC 1.14.18.1). Catalysed by tyrosinase: TYR.
* L-Tyrosine => Tyramine. L-Tyrosine <=> Tyramine + CO2 (R00736, EC 4.1.1.28). Catalysed by aromatic-L-amino-acid/L-tryptophan decarboxylase: DDC.
* Tyramine => 4-Hydroxyphenylacetaldehyde. Tyramine + H2O + Oxygen <=> 4-Hydroxyphenylacetaldehyde + Ammonia + Hydrogen peroxide (R02382, EC 1.4.3.21, 1.4.3.4). Catalysed by monoamine oxidase: MAOA (403450), MAOB (403451); primary-amine oxidase: AOC3 (480511), AOC2 (490957).
* 4-Hydroxyphenylacetaldehyde <=> 4-Hydroxyphenylacetate. 4-Hydroxyphenylacetaldehyde + NAD+ + H2O <=> 4-Hydroxyphenylacetate + NADH + H+ (R02695, EC 1.2.1.5). Catalysed by aldehyde dehydrogenase (NAD(P)+): ALDH3B1, ALDH3A1, 611806.
* 3-Fumarylpyruvate => Pyruvate + Fumarate. 3-Fumarylpyruvate + H2O <=> Fumarate + Pyruvate (R01085, EC 3.7.1.5). Catalysed by acylpyruvate hydrolase: FAHD1 (490068).
* Gentisate aldehyde => 2,5-Dihydroxybenzoate. 2,5-Dihydroxybenzoate + Hydrogen peroxide <=> Gentisate aldehyde + Oxygen + H2O (R02657, EC 1.2.3.1). Catalysed by aldehyde oxidase: AOX4 (488467), AOX2 (608849).
* 4-Hydroxyphenylacetaldehyde <=> 4-Hydroxyphenylacetate. 4-Hydroxyphenylacetaldehyde + NADP+ + H2O <=> 4-Hydroxyphenylacetate + NADPH + H+ (R02697, EC 1.2.1.5). Catalysed by aldehyde dehydrogenase (NAD(P)+): ALDH3B1, ALDH3A1, 611806.
* L-Tyrosine => Dopaquinone. 3,4-Dihydroxy-L-phenylalanine + L-Tyrosine + Oxygen <=> Dopaquinone + 3,4-Dihydroxy-L-phenylalanine + H2O (R02078, EC 1.14.18.1). Catalysed by tyrosinase: TYR.
* 3-(4-Hydroxyphenyl)pyruvate <=> 2-Hydroxy-3-(4-hydroxyphenyl)propenoate (R03342, EC 5.3.2.1). Catalysed by phenylpyruvate tautomerase: MIF (595146).
* Dopamine => 3,4-Dihydroxyphenylacetaldehyde. Dopamine + H2O + Oxygen <=> 3,4-Dihydroxyphenylacetaldehyde + Ammonia + Hydrogen peroxide (R04300, EC 1.4.3.21, 1.4.3.4). Catalysed by monoamine oxidase: MAOA, MAOB; primary-amine oxidase: AOC3, AOC2.
* Dopamine => 3-Methoxytyramine. S-Adenosyl-L-methionine + Dopamine <=> S-Adenosyl-L-homocysteine + 3-Methoxytyramine (R04301, EC 2.1.1.6). Catalysed by catechol O-methyltransferase: 106560171, COMT.
* 3-Methoxytyramine => 3-Methoxy-4-hydroxyphenylacetaldehyde. 3-Methoxytyramine + H2O + Oxygen <=> 3-Methoxy-4-hydroxyphenylacetaldehyde + Hydrogen peroxide + Ammonia (R04890, EC 1.4.3.4). Catalysed by monoamine oxidase: MAOA, MAOB.
* 3-Methoxy-4-hydroxyphenylacetaldehyde => Homovanillate. 3-Methoxy-4-hydroxyphenylacetaldehyde + NAD+ + H2O <=> Homovanillate + NADH + H+ (R04888, EC 1.2.1.5). Catalysed by aldehyde dehydrogenase (NAD(P)+): ALDH3B1, ALDH3A1, 611806.
* 3-Methoxy-4-hydroxyphenylacetaldehyde => Homovanillate. 3-Methoxy-4-hydroxyphenylacetaldehyde + NADP+ + H2O <=> Homovanillate + NADPH + H+ (R04889, EC 1.2.1.5). Catalysed by aldehyde dehydrogenase (NAD(P)+): ALDH3B1, ALDH3A1, 611806.
* L-Noradrenaline => 3,4-Dihydroxymandelaldehyde. L-Noradrenaline + H2O + Oxygen <=> 3,4-Dihydroxymandelaldehyde + Ammonia + Hydrogen peroxide (R02532, EC 1.4.3.4). Catalysed by monoamine oxidase: MAOA, MAOB.
* 3,4-Dihydroxymandelaldehyde <=> 3,4-Dihydroxymandelate. 3,4-Dihydroxymandelaldehyde + NAD+ + H2O <=> 3,4-Dihydroxymandelate + NADH + H+ (R04882, EC 1.2.1.5). Catalysed by aldehyde dehydrogenase (NAD(P)+): ALDH3B1, ALDH3A1, 611806.
* 3,4-Dihydroxymandelate <=> 3-Methoxy-4-hydroxymandelate. S-Adenosyl-L-methionine + 3,4-Dihydroxymandelate <=> S-Adenosyl-L-homocysteine + 3-Methoxy-4-hydroxymandelate (R04887, EC 2.1.1.6). Catalysed by catechol O-methyltransferase: 106560171, COMT.
* 3,4-Dihydroxymandelaldehyde <=> 3,4-Dihydroxymandelate. 3,4-Dihydroxymandelaldehyde + NADP+ + H2O <=> 3,4-Dihydroxymandelate + NADPH + H+ (R04883, EC 1.2.1.5). Catalysed by aldehyde dehydrogenase (NAD(P)+): ALDH3B1, ALDH3A1, 611806.
* L-Noradrenaline => L-Normetanephrine. S-Adenosyl-L-methionine + L-Noradrenaline <=> S-Adenosyl-L-homocysteine + L-Normetanephrine (R02534, EC 2.1.1.6). Catalysed by catechol O-methyltransferase: 106560171, COMT.
* L-Normetanephrine => 3-Methoxy-4-hydroxyphenylglycolaldehyde. L-Normetanephrine + H2O + Oxygen <=> 3-Methoxy-4-hydroxyphenylglycolaldehyde + Ammonia + Hydrogen peroxide (R04893, EC 1.4.3.4). Catalysed by monoamine oxidase: MAOA, MAOB.
* 3-Methoxy-4-hydroxyphenylglycolaldehyde => 3-Methoxy-4-hydroxymandelate. 3-Methoxy-4-hydroxyphenylglycolaldehyde + NAD+ + H2O <=> 3-Methoxy-4-hydroxymandelate + NADH + H+ (R04891, EC 1.2.1.5). Catalysed by aldehyde dehydrogenase (NAD(P)+): ALDH3B1, ALDH3A1, 611806.
* 3-Methoxy-4-hydroxyphenylglycolaldehyde => 3-Methoxy-4-hydroxymandelate. 3-Methoxy-4-hydroxyphenylglycolaldehyde + NADP+ + H2O <=> 3-Methoxy-4-hydroxymandelate + NADPH + H+ (R04892, EC 1.2.1.5). Catalysed by aldehyde dehydrogenase (NAD(P)+): ALDH3B1, ALDH3A1, 611806.
* L-Adrenaline => 3,4-Dihydroxymandelaldehyde. L-Adrenaline + H2O + Oxygen <=> 3,4-Dihydroxymandelaldehyde + Methylamine + Hydrogen peroxide (R02919, EC 1.4.3.4). Catalysed by monoamine oxidase: MAOA, MAOB.
* L-Adrenaline => L-Metanephrine. S-Adenosyl-L-methionine + L-Adrenaline <=> S-Adenosyl-L-homocysteine + L-Metanephrine (R02920, EC 2.1.1.6). Catalysed by catechol O-methyltransferase: 106560171, COMT.
* L-Metanephrine => 3-Methoxy-4-hydroxyphenylglycolaldehyde. L-Metanephrine + H2O + Oxygen <=> 3-Methoxy-4-hydroxyphenylglycolaldehyde + Hydrogen peroxide + Methylamine (R04894, EC 1.4.3.4). Catalysed by monoamine oxidase: MAOA, MAOB.
* 3,4-Dihydroxyphenylethyleneglycol <=> 3,4-Dihydroxymandelaldehyde. 3,4-Dihydroxyphenylethyleneglycol + NAD+ <=> 3,4-Dihydroxymandelaldehyde + NADH + H+ (R04880, EC 1.1.1.1). Catalysed by S-(hydroxymethyl)glutathione dehydrogenase / alcohol dehydrogenase: ADH5 (609781); alcohol dehydrogenase 1/7: 100856533; alcohol dehydrogenase 4: ADH4 (478487).
* 3,4-Dihydroxyphenylethyleneglycol => 3-Methoxy-4-hydroxyphenylethyleneglycol. S-Adenosyl-L-methionine + 3,4-Dihydroxyphenylethyleneglycol <=> S-Adenosyl-L-homocysteine + 3-Methoxy-4-hydroxyphenylethyleneglycol (R04881, EC 2.1.1.6). Catalysed by catechol O-methyltransferase: 106560171, COMT.

## Modules complete in this genome
* Thyroid hormone biosynthesis, tyrosine => triiodothyronine/thyroxine (M00043)
* Catecholamine biosynthesis, tyrosine => dopamine => noradrenaline => adrenaline (M00042)
* Tyrosine degradation, tyrosine => homogentisate (M00044)
